EMBL GEMs Aquamicrobium aerolatum DSM 21857, a genome-scale metabolic model of Aquamicrobium aerolatum DSM 21857: subsystems with one or two reactions
The model file names no subsystems; reactions are grouped by the subsystem or pathway that their identifiers have in BiGG, VMH, KEGG or MetaCyc, so a group may be only a fragment of its pathway.

Benzoate degradation
- CoA + 3-Oxoadipyl-CoA -> Acetyl-CoA + Succinyl-CoA in the cytosol. 3-oxoadipyl-CoA thiolase (EC 2.3.1.174), encoded by WP_091518852.1 or WP_091521182.1.

Aminosugars metabolism
- N-Acetyl-D-glucosamine 6-phosphate <-> N-Acetyl-D-glucosamine 1-phosphate in the cytosol. Phosphoacetylglucosamine mutase (EC 5.4.2.3), encoded by WP_091524397.1.

Carbohydrate Metabolism
- (S)-2-Acetolactate + H+ -> CO2 + R Acetoin in the cytosol. Acetolactate decarboxylase (EC 4.1.1.5), no gene assigned.

Fatty Acid Degradation
- Crotonoyl-CoA + H+ + NADH -> Butanoyl-CoA + NAD+ in the cytosol. Acyl-CoA dehydrogenase (butanoyl-CoA) (EC 1.3.99.2), encoded by WP_091517844.1 or WP_091522132.1.
- H+ + Trans-Hex-2-enoyl-CoA + NADH -> Hexanoyl-CoA (n-C6:0CoA) + NAD+ in the cytosol. Acyl-CoA dehydrogenase (hexanoyl-CoA) (EC 1.3.1.44), encoded by WP_091517844.1.

Purine metabolism (De novo)
- 5-amino-1-(5-phospho-D-ribosyl)imidazole + ATP + CO2 + H2O -> 5-amino-1-(5-phospho-D-ribosyl)imidazole-4-carboxylate + ADP + 2 H+ + Phosphate in the cytosol. Phosphoribosylaminoimidazole carboxylase  ATP dependent, encoded by WP_091518920.1 and WP_091518923.1.

IMP Biosynthesis
- 5-amino-1-(5-phospho-D-ribosyl)imidazole + CO2 <-> 5-amino-1-(5-phospho-D-ribosyl)imidazole-4-carboxylate + H+ in the cytosol. Phosphoribosylaminoimidazole carboxylase (EC 4.1.1.21), encoded by WP_091518920.1 and WP_091518923.1.

Stickland Reaction
- 2-Oxoglutarate + D-Alanine <-> D-Glutamate + Pyruvate in the cytosol. D-alanine transaminase (EC 2.6.1.21), encoded by WP_091522297.1.

Glycerolipid metabolism
- D-Glyceraldehyde + H+ + NADPH -> Glycerol + NADP+ in the cytosol. Alcohol dehydrogenase  glycerol  NADP (EC 1.1.1.72), encoded by WP_091519750.1.
- D-Glyceraldehyde + H2O + NAD+ -> (R)-Glycerate + 2 H+ + NADH in the cytosol. D-Glyceraldehyde dehydrogenase (EC 1.2.1.3), encoded by WP_091520056.1.

1 2 Propanediol Catabolism
- H+ + NADH + Propanal <-> NAD+ + 1-Propanol in the cytosol. Alcohol dehydrogenase Propanal (EC 1.1.1.202), no gene assigned.
- CoA + NAD+ + Propanal <-> H+ + NADH + Propanoyl-CoA in the cytosol. Methylmalonate-semialdehyde dehydrogenase (propanol) (EC 1.2.1.87), encoded by WP_091518804.1.

Redox Metabolism
- Formaldehyde + H2O + NAD+ -> Formate + 2 H+ + NADH in the cytosol. Aldehyde dehydrogenase  formaldehyde  NAD (EC 1.2.1.46), encoded by WP_091520056.1.
- Formyl-CoA + H2O -> CoA + Formate + H+ in the cytosol. Formyl coa hydrolase (EC 3.1.2.10), no gene assigned.

beta-Alanine metabolism
- Beta-Alanine + Pyruvate <-> L-Alanine + Malonate semialdehyde in the cytosol. B alanine pyruvate aminotransferase (EC 2.6.1.18), no gene assigned.

Alternate Carbon and Nitrogen source, Amines and Polyamines Metabolism
- Betaine aldehyde + H2O + NADP+ -> Glycine betaine + 2 H+ + NADPH in the cytosol. Betaine-aldehyde dehydrogenase (EC 1.2.1.8), encoded by WP_091519059.1.

Starch and sucrose metabolism
- H2O + Cellobiose -> 2 D-Glucose in the cytosol. Beta-glucosidase (EC 3.2.1.74), no gene assigned.

Aromatic Compounds Degradation, Toluene Pathway
- O2 + Catechol -> 2-Hydroxymuconate semialdehyde in the cytosol. Catechol 2 3 dioxygenase (EC 1.13.11.2), encoded by WP_091522739.1.
- H2O + 2-Hydroxymuconate semialdehyde -> Formate + 2 H+ + 2-Oxopent-4-enoate in the cytosol. 2 hydroxymuconic semi aldehyde (EC 3.7.1.9), encoded by WP_091524105.1.

Cellulose Metabolism
- Phosphate + Cellobiose <-> D-Glucose 1-phosphate + D-Glucose in the cytosol. Cellobiose phosphorylase (EC 2.4.1.20), encoded by WP_091520573.1.

Other Amino Acid Metabolism
- Choline + NAD+ -> Betaine aldehyde + H+ + NADH in the cytosol. Choline dehydrogenase (EC 1.1.1.1), encoded by WP_091519062.1 or WP_091520689.1.
- L-Alanine + Reduced glutathione -> Cys-Gly + 5 L Glutamyl L alanine in the cytosol. G glutamyltransferase (EC 2.3.2.2), no gene assigned.

Other function
- Choline + FAD -> Betaine aldehyde + FADH2 in the cytosol. Choline dehydrogenase  FAD dependent (EC 1.1.99.1), encoded by WP_091521342.1.

Nucleotides
- CMP + CTP <-> 2 CDP in the cytosol. Adenylate kinase, encoded by WP_091522464.1.
- CTP + DCMP <-> CDP + DCDP in the cytosol. Adenylate kinase, encoded by WP_091522464.1.

UTP/CTP de novo Synthesis
- (S)-Dihydroorotate + Menaquinone 6 <-> Orotate + Menaquinol 6 in the cytosol. DHORD3 (EC 1.3.3.1), encoded by WP_091517789.1.

Phenylacetyl-CoA pathway
- CoA + 2 H2O + 1,2-Dihydroxy-1,2-dihydrophenylacetyl-CoA -> (3S)-3-Hydroxyadipyl-CoA + Acetyl-CoA + H+ + H2 in the cytosol. 1,2-Dihydroxy-1,2-dihydrophenylacetyl-CoA Hydratase/Isomerase/Ketothiolase complex, encoded by WP_091517389.1 and WP_091521034.1 and WP_091521182.1.

Riboflavin metabolism
- GTP + 3 H2O -> Formate + 2 H+ + Diphosphate + 2 5 Diamino 6 hydroxy 4 5 phosphoribosylamino pyrimidine in the cytosol. GTP cyclohydrolase II, encoded by WP_091517701.1.
- H+ + H2O + 2 5 Diamino 6 hydroxy 4 5 phosphoribosylamino pyrimidine -> 5-Amino-6-(5'-phosphoribosylamino)uracil + Ammonium in the cytosol. Diaminohydroxyphosphoribosylaminopyrimidine deaminase, encoded by WP_091521792.1.

Fatty acid activation
- ATP + CoA + Hexadecanoate (n-C16:0) -> AMP + Palmitoyl-CoA (n-C16:0CoA) + Diphosphate in the cytosol. Fatty acid  CoA ligase  hexadecanoate (EC 6.2.1.3), encoded by WP_091521328.1 or WP_091521470.1.

Fructose and mannose metabolism
- D-Fructose 1-phosphate <-> Dihydroxyacetone phosphate + D-Glyceraldehyde in the cytosol. D Fructose 1 phosphate D glyceraldehyde 3 phosphate lyase (EC 4.1.2.13), no gene assigned.

Methane metabolism
- Formate + NAD+ -> CO2 + NADH in the cytosol. Formate dehydrogenase (EC 1.2.1.2), encoded by WP_091518222.1 and WP_091518224.1 and WP_091518447.1.

Phosphate and sulfur
- O2 + Taurine + Flavin mononucleotide reduced -> FMN + H+ + H2O + Sulfite + Aminoacetaldehyde in the cytosol. FMN dependent monooxygenase  taurine, no gene assigned.

Energy Metabolism
- 2 Fe3+ [extracellular space] + Ubiquinol [cytosol] -> 2 Fe2+ [extracellular space] + 2 H+ [extracellular space] + Ubiquinone [cytosol]. Quinon:iron(III) oxidoreductase, no gene assigned.
- 2 H2 + NADP+ + Ferredoxin (oxidized form 4:2) <-> 3 H+ + NADPH + Ferredoxin (reduced form 4:2) in the cytosol. Ferredoxin NADPH linked hydrogenase, no gene assigned.

Glycolysis
- FAD [cytosol] + D-Gluconate [periplasm] <-> FADH2 [cytosol] + 2-Dehydro-D-gluconate [periplasm]. GADktpp (EC 1.1.99.3), encoded by WP_091518258.1 and WP_091519930.1.

Putative Transporters
- D-Galactarate [extracellular space] + H+ [extracellular space] <-> D-Galactarate [cytosol] + H+ [cytosol]. D-galactarte transport via proton symport, reversible, no gene assigned.
- 4-Aminobutanoate [cytosol] + L-Glutamate [extracellular space] <-> L-Glutamate [cytosol] + 4-Aminobutanoate [extracellular space]. 4-aminobutyrate/glutamate antiport, no gene assigned.

One carbon pool by folate
- 5,6,7,8-Tetrahydrofolate + S Aminomethyldihydrolipoylprotein -> 5,10-Methylenetetrahydrofolate + Ammonium + Dihydrolipolprotein in the cytosol. Glycine cleavage complex (EC 2.1.2.10), encoded by WP_091517374.1.

Membrane Metabolism
- 5 L Glutamyl L alanine -> L-Alanine + 5-Oxoproline in the cytosol. GGLUCT2, no gene assigned.

Glucan Metabolism
- 5 H2O + Beta-1,3/1,4-glucan (Barley, n=6, Glc beta1->3,4 Glc) -> 6 D-Glucose in the cytosol. Glucan hydrolysis by beta-1,4- and beta-1,3 glucosidase, no gene assigned.

Glyoxylate and dicarboxylate metabolism
- Glycolate + O2 -> Glyoxylate + Hydrogen peroxide in the cytosol. Glycolate oxidase (EC 1.1.3.15), encoded by WP_091519287.1 and WP_091519289.1 and WP_091519292.1.
- Glyoxylate + H2O + NAD+ -> 2 H+ + NADH + Oxalate in the cytosol. Glyoxylate oxidase, encoded by WP_091520056.1.

Calvin cycle/Pentose phosphate pathway
- (R)-S-Lactoylglutathione <-> Reduced glutathione + Methylglyoxal in the cytosol. Glyoxalase I; Ni-dependent (EC 4.4.1.5), encoded by WP_091519781.1.

Purine metabolism
- Guanosine + H2O -> Guanine + D-Ribose in the cytosol. Gnnuc (EC 3.2.2.8), encoded by WP_091522684.1.
- ATP + IDP -> ADP + ITP in the cytosol. Nucleoside diphosphate kinase  ATPIDP (EC 2.7.4.6), no gene assigned.

Terpenoid backbone biosynthesis
- Hydroxymethylglutaryl CoA -> Acetoacetate + Acetyl-CoA in the cytosol. Hydroxymethylglutaryl-CoA lyase (EC 4.1.3.4), encoded by WP_091524685.1.

Citrate cycle (TCA cycle)
- Isocitrate + NAD+ <-> 2-Oxoglutarate + CO2 + NADH in the cytosol. Isocitrate dehydrogenase (NAD) (EC 1.1.1.41), encoded by WP_091524855.1.

Channel-type facilitator
- Potassium [cytosol] + H+ [extracellular space] -> H+ [cytosol] + Potassium [extracellular space]. Potassium transport out via proton antiport, encoded by WP_091521499.1 or WP_091521503.1 or WP_091521514.1.

Inositol Metabolism
- CoA + Malonate semialdehyde + NAD+ -> Acetyl-CoA + CO2 + NADH in the cytosol. Methylmalonate-semialdehyde dehydrogenase (malonic semialdehyde) (EC 1.2.1.27), encoded by WP_091518804.1.

Nicotinate and nicotinamide metabolism
- H+ + Nicotinate + 5-Phospho-alpha-D-ribose 1-diphosphate -> Nicotinate D-ribonucleotide + Diphosphate in the cytosol. NAPRTase (EC 2.4.2.11), encoded by WP_091519752.1.

Other
- H+ + Ammonia <-> Ammonium in the cytosol. Ammomnium proton dissociation, spontaneous (no gene).

Biomass and maintenance functions
- ATP + H2O -> ADP + H+ + Phosphate in the cytosol. Nucleoside-triphosphatase (ATP) (EC 3.6.4.9), encoded by WP_091522802.1 or WP_091523545.1.
- ATP + H2O -> ADP + H+ + Phosphate in the cytosol. ATP maintenance requirement (EC 3.6.1.15, 3.6.1.3, 3.6.1.5), spontaneous (no gene).

Pyrimidine metabolism
- H2O + UTP -> H+ + Phosphate + UDP in the cytosol. Nucleoside-triphosphatase (UTP) (EC 3.6.1.5), encoded by WP_091524953.1.

Glutathione metabolism
- ATP + 2 H2O + 5-Oxoproline -> ADP + L-Glutamate + H+ + Phosphate in the cytosol. 5-Oxoproline amidohydrolase (ATP-hydrolysing) (ir) (EC 3.5.2.9), encoded by WP_091517898.1 or WP_091524671.1.

Aromatic Acid Breakdown
- Phenylacetic acid [extracellular space] <-> Phenylacetic acid [periplasm]. Phenylacetic acid transport via outer membrane porin, encoded by WP_091524415.1.

Phenylalanine metabolism
- H2 + O2 + Phenylacetyl-CoA -> 1,2-Dihydroxy-1,2-dihydrophenylacetyl-CoA in the cytosol. Phenylacetyl-CoA oxygenase/reductase, encoded by (WP_091519944.1 and WP_091521052.1 and WP_091521054.1 and WP_091521056.1 and WP_091521061.1) or (WP_091521052.1 and WP_091521054.1 and WP_091521056.1 and WP_091521058.1 and WP_091521061.1).

Respiration
- ATP + Diphosphate -> ADP + Inorganic triphosphate in the cytosol. Polyphosphate kinase, encoded by WP_091517448.1 or WP_091521864.1.
- ATP + Phosphate -> ADP + Diphosphate in the cytosol. Polyphosphate kinase, encoded by WP_091517448.1 or WP_091521864.1.

Vitamin B6 metabolism
- O2 + Pyridoxine -> Hydrogen peroxide + Pyridoxal in the cytosol. Pyridoxine oxidase (EC 1.4.3.5), encoded by WP_091517690.1.

Pyridoxine Metabolism
- 2 Hydrogen peroxide + Pyridoxamine -> 2 H2O + Ammonium + 0.5 O2 + Pyridoxal in the cytosol. Pyridoxal oxidase (EC 1.4.3.5), encoded by WP_091517690.1.

Pentose and glucuronate interconversions
- H+ [extracellular space] + Ribitol [extracellular space] -> H+ [cytosol] + Ribitol [cytosol]. Ribitol transport in via proton symporter, no gene assigned.
- NAD+ + Ribitol <-> H+ + NADH + D-Ribulose in the cytosol. Ribitol dehydrogenase (EC 1.1.1.56), encoded by WP_091524338.1.

Oxidoreduction of electron transfer metabolites
- H+ + NADPH + Succinyl-CoA <-> CoA + NADP+ + Succinic semialdehyde in the cytosol. Succinyl-coA reductase (NADPH) (EC 1.2.1.76), encoded by WP_091523234.1.

SUCC transport
- ATP [cytosol] + H2O [cytosol] + Succinate [extracellular space] -> ADP [cytosol] + H+ [cytosol] + Phosphate [cytosol] + Succinate [cytosol]. Succinate transport via ABC system, encoded by WP_091523375.1.

Cofactor and Prosthetic Group Metabolism
- Hydrogen peroxide + Reduced thioredoxin -> 2 H2O + Oxidized thioredoxin in the cytosol. Hydrogen peroxide reductase (thioredoxin) (EC 1.11.1.16), encoded by (WP_091518486.1 and WP_091519971.1) or (WP_091519971.1 and WP_091521978.1).

ATP-driven transport
- ATP [cytosol] + H2O [cytosol] + L-Threonine [extracellular space] -> ADP [cytosol] + H+ [cytosol] + Phosphate [cytosol] + L-Threonine [cytosol]. L-threonine transport via ABC system, encoded by WP_091518343.1 and WP_091518826.1 and WP_091521246.1 and WP_091522730.1 and WP_091523349.1.

Tryptophan metabolism
- 2-Oxoglutarate + L-Tryptophan <-> L-Glutamate + Indolepyruvate in the cytosol. Tryptophan transaminase (EC 2.6.1.27), encoded by WP_091517480.1 or WP_091523903.1.

Transport, ABC system
- ATP [cytosol] + H2O [cytosol] + Urea [periplasm] -> ADP [cytosol] + H+ [cytosol] + Phosphate [cytosol] + Urea [cytosol]. Urea transport via ABC system (periplasm), encoded by WP_091518195.1 and WP_091523010.1 and WP_091524497.1 and WP_091524499.1 and WP_091524517.1.